guanosine nucleotides degradation III

Organism: Shewanella oneidensis MR-1
Source: SONE211586Cyc 22.5 (computationally predicted pathway/genome database)

Reactions in order:
1. GMP + H2O => guanosine + phosphate (EC 3.1.3.5; RXN-7609)
   enzyme: 5'-nucleotidase SurE, encoded by surE (SO_3435); located in cytosol
   enzyme: bifunctional UDP-sugar hydrolase/5'-nucleotidase UshA, encoded by ushA (SO_2001); located in periplasm
   enzyme: 5'-deoxynucleotidase, encoded by yfbR (SO_2484); located in cytosol
   enzyme: 5'-nucleotidase, encoded by SO_3317
   enzyme: 5' nucleotide phosphatase YjjG, encoded by yjjG (SO_0372); located in cytosol
2. guanosine + phosphate => guanine + α-D-ribose-1-phosphate (EC 2.4.2.15, 2.4.2.1; RXN0-5199)
   enzyme: purine nucleoside phosphorylase DeoD, encoded by deoD (SO_0092), deoD (SO_2719), deoD (SO_1221); located in cytosol
   enzyme: N-ribosylnicotinamide phosphorylase NadP, encoded by nadP (SO_4297); located in cytosol
3. H+ + H2O + guanine => ammonium + xanthine (EC 3.5.4.3; GUANINE-DEAMINASE-RXN)
   no enzyme is linked to this step in the database
4. xanthine + NAD+ + H2O => urate + NADH + H+ (EC 1.17.1.4; RXN0-901)
   no enzyme is linked to this step in the database

Genes (7): surE, ushA, yfbR, SO_3317, yjjG, deoD, nadP

Identifier: PWY-6608
Pathway class: Guanosine Nucleotide Degradation
Part of: purine nucleotides degradation II (aerobic)
Evidence: computational
